Riboflavin biosynthesis in Micromonospora chersina

Class: Cofactor biosynthesis. Proteins placed by automatic annotation (unreviewed entries).

Sub-pathway: 2-hydroxy-3-oxobutyl phosphate from D-ribulose 5-phosphate
Step 1 of 1: 3,4-dihydroxy-2-butanone-4-phosphate synthase (EC 4.1.99.12); GTP cyclohydrolase II (EC 3.5.4.25). Genes: ribBA (GA0070603_1678, A0A1C6UIQ0)
  D-ribulose 5-phosphate = (2S)-2-hydroxy-3-oxobutyl phosphate + formate + H(+) [RHEA:18457]
  GTP + 4 H2O = 2,5-diamino-6-hydroxy-4-(5-phosphoribosylamino)-pyrimidine + formate + 2 phosphate + 3 H(+) [RHEA:23704]

Sub-pathway: 5-amino-6-(D-ribitylamino)uracil from GTP
Step 1 of 4: GTP cyclohydrolase II (EC 3.5.4.25). Genes: ribA (GA0070603_0113, A0A1C6TWV1)
  GTP + 4 H2O = 2,5-diamino-6-hydroxy-4-(5-phosphoribosylamino)-pyrimidine + formate + 2 phosphate + 3 H(+) [RHEA:23704]
Step 2 of 4: diaminohydroxyphosphoribosylaminopyrimidine deaminase (EC 3.5.4.26); 5-amino-6-(5-phosphoribosylamino)uracil reductase (EC 1.1.1.193). Genes: GA0070603_1681 (A0A1C6UJ07)
  2,5-diamino-6-hydroxy-4-(5-phosphoribosylamino)-pyrimidine + H2O + H(+) = 5-amino-6-(5-phospho-D-ribosylamino)uracil + NH4(+) [RHEA:21868]
  5-amino-6-(5-phospho-D-ribitylamino)uracil + NADP(+) = 5-amino-6-(5-phospho-D-ribosylamino)uracil + NADPH + H(+) [RHEA:17845]

Sub-pathway: riboflavin from 2-hydroxy-3-oxobutyl phosphate and 5-amino-6-(D-ribitylamino)uracil
Step 1 of 2: 6,7-dimethyl-8-ribityllumazine synthase (EC 2.5.1.78). Genes: ribH (GA0070603_1677, A0A1C6UIY8)
  (2S)-2-hydroxy-3-oxobutyl phosphate + 5-amino-6-(D-ribitylamino)uracil = 6,7-dimethyl-8-(1-D-ribityl)lumazine + phosphate + 2 H2O + H(+) [RHEA:26152]
